S-adenosyl-L-methionine biosynthesis in Heyndrickxia ginsengihumi

Class: Amino-acid biosynthesis. Proteins placed by automatic annotation (unreviewed entries).

Sub-pathway: S-adenosyl-L-methionine from L-methionine
Step 1 of 1: methionine adenosyltransferase (EC 2.5.1.6). Genes: metK (G4D61_13740, A0A0A6Y0Y3)
  L-methionine + ATP + H2O = S-adenosyl-L-methionine + phosphate + diphosphate [RHEA:21080]
